Organism: Saccharum spontaneum
Source: MapMan bin assignment (PLAZA 5.0)

Genes assigned to this bin (9):
Sspon.01G0020670-1P, Sspon.01G0020670-4P, Sspon.01G0020670-4D, Sspon.01G0020670-1T, Sspon.01G0020670-2B, Sspon.01G0020670-1A, Sspon.01G0020670-3C, Sspon.01G0020670-3P, Sspon.01G0020670-2P

MapMan bin: Protein biosynthesis > organelle machinery > mitochondrial ribosome > small ribosomal subunit proteome > component mtRPS18
Identifier: 17.7.1.2.16
Parent bin: Protein biosynthesis > organelle machinery > mitochondrial ribosome > small ribosomal subunit proteome
